A KEGG organism pathway
Organism: Bombiscardovia nodaiensis (Prokaryotes > Bacteria > Actinomycetota > Bombiscardovia)
Derived from the reference map by orthology, which does not show that the pathway is active here.
Only part of this genome's gene assignments is listed here.

[Reactions]
dTDP-glucose => dTDP-4-oxo-6-deoxy-D-glucose. dTDP-glucose <=> dTDP-4-oxo-6-deoxy-D-glucose + H2O (R06513, EC 4.2.1.46). Catalysed by dTDP-glucose 4,6-dehydratase: rmlB2 (KIM372_15210).

Name of this pathway: Biosynthesis of vancomycin group antibiotics - Bombiscardovia nodaiensis
KEGG pathway bnk01055
Class: Metabolism > Metabolism of terpenoids and polyketides
